CDP-diacylglycerol biosynthesis in Kribbella sindirgiensis

Class: Phospholipid metabolism. Proteins placed by automatic annotation (unreviewed entries).

Sub-pathway: CDP-diacylglycerol from sn-glycerol 3-phosphate
Step 3 of 3: phosphatidate cytidylyltransferase (EC 2.7.7.41). Genes: E0H50_23280 (A0A4R0IHH3)
  a 1,2-diacyl-sn-glycero-3-phosphate + CTP + H(+) = a CDP-1,2-diacyl-sn-glycerol + diphosphate [RHEA:16229]
